MapMan bin: RNA processing > ribonuclease activities > RNA-dependent RNase P complex > component RPP29/POP4
Species: Asparagus officinalis
Database: MapMan bin assignment (PLAZA 5.0)
Identifier: 16.6.3.4
Parent bin: RNA processing > ribonuclease activities > RNA-dependent RNase P complex

Genes assigned to this bin (1):
- evm.TU.AsparagusV1_08.3419.V1.1
